Organism: Utricularia gibba
Source: MapMan bin assignment (PLAZA 5.0)

Genes assigned to this bin (2):
- unitig_0.g2715
- unitig_0.g2716

MapMan bin: Protein modification > acetylation > NatC N-terminal acetylase complex > auxiliary component NAA35
Identifier: 18.2.3.2
Parent bin: Protein modification > acetylation > NatC N-terminal acetylase complex
